Pathway: Riboflavin metabolism - Acetobacter sp. JWB
KEGG pathway acet00740
Organism: Acetobacter sp. JWB (Prokaryotes > Bacteria > Alphaproteobacteria > Acetobacter)
Genes are placed on KEGG's reference pathway by orthology. The organism may not use every step.
Class: Metabolism > Metabolism of cofactors and vitamins

Riboflavin biosynthesis, plants and bacteria, GTP => riboflavin/FMN/FAD (module M00125, partly present)
1) GTP => 2,5-Diamino-6-(5-phospho-D-ribosylamino)pyrimidin-4(3H)-one. GTP + 4 H2O <=> Formate + 2,5-Diamino-6-(5-phospho-D-ribosylamino)pyrimidin-4(3H)-one + 2 Orthophosphate (R00425, EC 3.5.4.25). Catalysed by 3,4-dihydroxy 2-butanone 4-phosphate synthase / GTP cyclohydrolase II: DS739_09260.
2) 2,5-Diamino-6-(5-phospho-D-ribosylamino)pyrimidin-4(3H)-one => 5-Amino-6-(5'-phosphoribosylamino)uracil. 2,5-Diamino-6-(5-phospho-D-ribosylamino)pyrimidin-4(3H)-one + H2O <=> 5-Amino-6-(5'-phosphoribosylamino)uracil + Ammonia (R03459, EC 3.5.4.26). Catalysed by diaminohydroxyphosphoribosylaminopyrimidine deaminase / 5-amino-6-(5-phosphoribosylamino)uracil reductase: ribD (DS739_09270).
3) 5-Amino-6-(5'-phosphoribosylamino)uracil => 5-Amino-6-(5'-phospho-D-ribitylamino)uracil. 5-Amino-6-(5'-phospho-D-ribitylamino)uracil + NADP+ <=> 5-Amino-6-(5'-phosphoribosylamino)uracil + NADPH + H+ (R03458, EC 1.1.1.193). Catalysed by diaminohydroxyphosphoribosylaminopyrimidine deaminase / 5-amino-6-(5-phosphoribosylamino)uracil reductase: ribD.
4) 5-Amino-6-(5'-phospho-D-ribitylamino)uracil => 5-Amino-6-(1-D-ribitylamino)uracil. Reaction R07280. No gene is listed for this step.
5) New starting compound: D-Ribulose 5-phosphate => L-3,4-Dihydroxybutan-2-one 4-phosphate. D-Ribulose 5-phosphate <=> L-3,4-Dihydroxybutan-2-one 4-phosphate + Formate (R07281, EC 4.1.99.12). Catalysed by 3,4-dihydroxy 2-butanone 4-phosphate synthase / GTP cyclohydrolase II: DS739_09260.
6) 5-Amino-6-(1-D-ribitylamino)uracil + L-3,4-Dihydroxybutan-2-one 4-phosphate => 6,7-Dimethyl-8-(D-ribityl)lumazine. 5-Amino-6-(1-D-ribitylamino)uracil + L-3,4-Dihydroxybutan-2-one 4-phosphate <=> 6,7-Dimethyl-8-(D-ribityl)lumazine + 2 H2O + Orthophosphate (R04457, EC 2.5.1.78). Catalysed by 6,7-dimethyl-8-ribityllumazine synthase: DS739_09255.
7) 6,7-Dimethyl-8-(D-ribityl)lumazine => Riboflavin. 2 6,7-Dimethyl-8-(D-ribityl)lumazine <=> Riboflavin + 5-Amino-6-(1-D-ribitylamino)uracil (R00066, EC 2.5.1.9). Catalysed by riboflavin synthase: DS739_09265.
8) Riboflavin => FMN. ATP + Riboflavin <=> ADP + FMN (R00549, EC 2.7.1.26). Catalysed by riboflavin kinase / FMN adenylyltransferase: DS739_03895.
9) FMN => FAD. ATP + FMN <=> Diphosphate + FAD (R00161, EC 2.7.7.2). Catalysed by riboflavin kinase / FMN adenylyltransferase: DS739_03895.

Further reactions
  FMN => Riboflavin. FMN + H2O <=> Riboflavin + Orthophosphate (R00548, EC 3.1.3.2). Catalysed by 4-phytase / acid phosphatase: DS739_01710; acid phosphatase (class A): DS739_07840.
  Reduced FMN => Dimethylbenzimidazole. Reduced FMN + Oxygen <=> Dimethylbenzimidazole + D-Erythrose 4-phosphate + H2O (R09083, EC 1.13.11.79). Catalysed by 5,6-dimethylbenzimidazole synthase: bluB (DS739_11025).
  Dimethylallyl diphosphate => Dimethylallyl phosphate. Dimethylallyl diphosphate + H2O <=> Dimethylallyl phosphate + Orthophosphate (R12896, EC 3.6.1.-). Catalysed by ADP-ribose diphosphatase: DS739_00065.
